Murein Recycling in Dokdonia donghaensis DSW 1
Subsystem of EMBL GEMs Dokdonia donghaensis DSW 1, a genome-scale metabolic model of Dokdonia donghaensis DSW 1. It holds 27 reactions and 13 genes.
The model file names no subsystems; reactions are grouped by the subsystem or pathway that their identifiers have in BiGG, VMH, KEGG or MetaCyc, so a group may be only a fragment of its pathway.

1. D-alanine-D-alanine dipeptidase, EC 3.4.13.22
   D-Alanyl-D-alanine + H2O → 2 D-Alanine  (cytosol)
   Genes: WP_035324552.1

2. L-alanyl-gamma-L-glutamate peptidase, EC 3.4.13.18
   L-alanine-L-glutamate + H2O → L-Alanine + L-Glutamate  (cytosol)
   Genes: WP_035328104.1

3. Murein D,D-endopeptidase (murein4px4px4p) (periplasm)
   H2O + Three disacharide linked murein units (tetrapeptide crosslinked tetrapeptide (A2pm->D-ala) & tetrapeptide corsslinked tetrapeptide (A2pm->D-ala)) (middle of chain) → Three disacharide linked murein units (tetrapeptide crosslinked tetrapeptide (A2pm->D-ala), one uncrosslinked tetrapaptide) (middle of chain)  (periplasm)

4. Murein lytic transglycosylase (murein4px4p4p) (periplasm)
   Three disacharide linked murein units (tetrapeptide crosslinked tetrapeptide (A2pm->D-ala), one uncrosslinked tetrapaptide) (middle of chain) → N-Acetyl-D-glucosamine(anhydrous)N-Acetylmuramyl-tetrapeptide + Two disacharide linked murein units, tetrapeptide corsslinked tetrapeptide (A2pm->D-ala) (middle of chain)  (periplasm)
   Genes: WP_035326224.1

5. GlcNAc-anhMurNAc tetrapeptide transport in via proton symport (periplasm)
   N-Acetyl-D-glucosamine(anhydrous)N-Acetylmuramyl-tetrapeptide [periplasm] + H+ [periplasm] → N-Acetyl-D-glucosamine(anhydrous)N-Acetylmuramyl-tetrapeptide [cytosol] + H+ [cytosol]

6. N-Acetyl-D-glucosamine(anhydrous)N-Acetylmuramyl-tetrapeptide amidase
   N-Acetyl-D-glucosamine(anhydrous)N-Acetylmuramyl-tetrapeptide + H2O → L-alanine-D-glutamate-meso-2,6-diaminoheptanedioate-D-alanine + N-Acetyl-D-glucosamine(anhydrous)N-Acetylmuramic acid  (cytosol)
   Genes: WP_035324536.1

7. Tetrapeptide L,D-carboxypeptidase
   L-alanine-D-glutamate-meso-2,6-diaminoheptanedioate-D-alanine + H2O → L-alanine-D-glutamate-meso-2,6-diaminoheptanedioate + D-Alanine  (cytosol)
   Genes: WP_035326007.1

8. UDP-N-acetylmuramate:L-alanyl-gamma-D-glutamyl-meso-diaminopimelate ligase
   L-alanine-D-glutamate-meso-2,6-diaminoheptanedioate + ATP + UDP-N-acetylmuramate → ADP + H+ + Phosphate + UDP-N-acetylmuramoyl-L-alanyl-D-gamma-glutamyl-meso-2,6-diaminopimelate  (cytosol)
   Genes: WP_035327775.1

9. UDP-N-acetylmuramate:L-alanyl-gamma-D-glutamyl-meso-diaminopimelate-D-alanine ligase
   L-alanine-D-glutamate-meso-2,6-diaminoheptanedioate-D-alanine + ATP + UDP-N-acetylmuramate → ADP + H+ + Phosphate + UDP-N-acetylmuramoyl-L-alanyl-D-gamma-glutamyl-meso-2,6-diaminopimelate-D-alanine  (cytosol)
   Genes: WP_035327775.1

10. UDP-N-acetylmuramoyl-L-alanyl-D-gamma-glutamyl-meso-2,6-diaminopimelate-D-alanine L,D-carboxypeptidase
   H2O + UDP-N-acetylmuramoyl-L-alanyl-D-gamma-glutamyl-meso-2,6-diaminopimelate-D-alanine → D-Alanine + UDP-N-acetylmuramoyl-L-alanyl-D-gamma-glutamyl-meso-2,6-diaminopimelate  (cytosol)
   Genes: WP_035326007.1

11. N-Acetyl-D-glucosamine(anhydrous)N-Acetylmuramyl beta -1,4-N-acetylglucosaminidase
   N-Acetyl-D-glucosamine(anhydrous)N-Acetylmuramic acid + H2O → N-Acetyl-D-glucosamine + 1,6-anhydrous-N-Acetylmuramate  (cytosol)
   Genes: WP_035328505.1

12. N-acetylglucosamine kinase, EC 2.7.1.59
   N-Acetyl-D-glucosamine + ATP → N-Acetyl-D-glucosamine 6-phosphate + ADP + H+  (cytosol)

13. 1,6-anhydrous-N-Acetylmuramate kinase
   1,6-anhydrous-N-Acetylmuramate + ATP + H2O → N-acetylmuramate 6-phosphate + ADP + H+  (cytosol)
   Genes: WP_035325472.1

14. N-Acetyl-D-glucosamine(anhydrous)N-Acetylmuramyl-tetrapeptide L,D-carboxypeptidase
   N-Acetyl-D-glucosamine(anhydrous)N-Acetylmuramyl-tetrapeptide + H2O → D-Alanine + N-Acetyl-D-glucosamine(anhydrous)N-Acetylmuramyl-tripeptide  (cytosol)
   Genes: WP_035326007.1

15. N-Acetyl-D-glucosamine(anhydrous)N-Acetylmuramyl-tripeptide amidase
   N-Acetyl-D-glucosamine(anhydrous)N-Acetylmuramyl-tripeptide + H2O → L-alanine-D-glutamate-meso-2,6-diaminoheptanedioate + N-Acetyl-D-glucosamine(anhydrous)N-Acetylmuramic acid  (cytosol)
   Genes: WP_035324536.1

16. N-Acetyl-D-glucosamine(anhydrous)N-Acetylmuramyl-tripeptide beta -1,4-N-acetylglucosaminidase
   N-Acetyl-D-glucosamine(anhydrous)N-Acetylmuramyl-tripeptide + H2O → N-Acetyl-D-glucosamine + 1,6-anhydrous-N-Acetylmuramyl-tripeptide  (cytosol)
   Genes: WP_035328505.1

17. Anhydrous-N-Acetylmuramyl-tripeptide amidase
   1,6-anhydrous-N-Acetylmuramyl-tripeptide + H2O → L-alanine-D-glutamate-meso-2,6-diaminoheptanedioate + 1,6-anhydrous-N-Acetylmuramate  (cytosol)
   Genes: WP_035324536.1

18. N-Acetyl-D-glucosamine(anhydrous)N-Acetylmuramyl-tetrapeptide beta -1,4-N-acetylglucosaminidase
   N-Acetyl-D-glucosamine(anhydrous)N-Acetylmuramyl-tetrapeptide + H2O → N-Acetyl-D-glucosamine + 1,6-anhydrous-N-Acetylmuramyl-tetrapeptide  (cytosol)
   Genes: WP_035328505.1

19. Anhydrous-N-Acetylmuramyl-tetrapeptide amidase
   1,6-anhydrous-N-Acetylmuramyl-tetrapeptide + H2O → L-alanine-D-glutamate-meso-2,6-diaminoheptanedioate-D-alanine + 1,6-anhydrous-N-Acetylmuramate  (cytosol)
   Genes: WP_035324536.1

20. Anhydrous-N-Acetylmuramyl-tetrapeptide L,D-carboxypeptidase
   1,6-anhydrous-N-Acetylmuramyl-tetrapeptide + H2O → D-Alanine + 1,6-anhydrous-N-Acetylmuramyl-tripeptide  (cytosol)
   Genes: WP_035326007.1

21. Murein D,D-endopeptidase (murein4px4p) (periplasm)
   H2O + Two disacharide linked murein units, tetrapeptide corsslinked tetrapeptide (A2pm->D-ala) (middle of chain) → Two linked disacharide tetrapeptide murein units (uncrosslinked, middle of chain)  (periplasm)

22. Murein lytic transglycosylase (murein4p4p) (periplasm)
   Two linked disacharide tetrapeptide murein units (uncrosslinked, middle of chain) → 2 N-Acetyl-D-glucosamine(anhydrous)N-Acetylmuramyl-tetrapeptide  (periplasm)
   Genes: WP_035326224.1

23. Murein L,D-endopeptidase (murein3px3p) (periplasm)
   H2O + Two disacharide linked murein units, tripeptide crosslinked tripeptide (A2pm->A2pm) (middle of chain) → Two linked disacharide tripeptide murein units (uncrosslinked, middle of chain)  (periplasm)
   Genes: WP_035324717.1 or WP_035325438.1 or WP_035326233.1 or WP_035327269.1 or WP_052111735.1

24. Murein lytic transglycosylase (murein3p3p) (periplasm)
   Two linked disacharide tripeptide murein units (uncrosslinked, middle of chain) → 2 N-Acetyl-D-glucosamine(anhydrous)N-Acetylmuramyl-tripeptide  (periplasm)
   Genes: WP_035326224.1

25. GlcNAc-anhMurNAc tripeptide transport in via proton symport (periplasm)
   N-Acetyl-D-glucosamine(anhydrous)N-Acetylmuramyl-tripeptide [periplasm] + H+ [periplasm] → N-Acetyl-D-glucosamine(anhydrous)N-Acetylmuramyl-tripeptide [cytosol] + H+ [cytosol]

26. Murein L,D-endopeptidase (murein5px3p) (periplasm)
   H2O + Two disacharide linked murein units, pentapeptide corsslinked tripeptide (A2pm->A2pm) (middle of chain) → Two linked disacharide pentapeptide and tripeptide murein units (uncrosslinked, middle of chain)  (periplasm)
   Genes: WP_035324717.1 or WP_035325438.1 or WP_035326233.1 or WP_035327269.1 or WP_052111735.1

27. Murein lytic transglycosylase (murein4p3p) (periplasm)
   Two linked disacharide tetrapeptide and tripeptide murein units (uncrosslinked, middle of chain) → N-Acetyl-D-glucosamine(anhydrous)N-Acetylmuramyl-tripeptide + N-Acetyl-D-glucosamine(anhydrous)N-Acetylmuramyl-tetrapeptide  (periplasm)
   Genes: WP_035326224.1